Organism: Mycobacterium gordonae. Proteins placed by automatic annotation (unreviewed entries).

Member: pyridoxal 5'-phosphate synthase (glutamine hydrolyzing) (EC 4.3.3.6). Genes: pdxS (AWC08_21360, A0A1A6BGD0)
  aldehydo-D-ribose 5-phosphate + D-glyceraldehyde 3-phosphate + L-glutamine = pyridoxal 5'-phosphate + L-glutamate + phosphate + 3 H2O + H(+) [RHEA:31507]
Member: pyridoxal 5'-phosphate synthase (glutamine hydrolyzing) (EC 4.3.3.6); glutaminase (EC 3.5.1.2). Genes: pdxT (AWC08_21350, A0A1X1WUA6)
  aldehydo-D-ribose 5-phosphate + D-glyceraldehyde 3-phosphate + L-glutamine = pyridoxal 5'-phosphate + L-glutamate + phosphate + 3 H2O + H(+) [RHEA:31507]
  L-glutamine + H2O = L-glutamate + NH4(+) [RHEA:15889]

Pathway: pyridoxal 5'-phosphate biosynthesis (cofactor biosynthesis) in Mycobacterium gordonae.
